One subsystem of EMBL GEMs Formosa haliotis LMG 28520, a genome-scale metabolic model of Formosa haliotis LMG 28520: 9 reactions and 8 genes.
The model file names no subsystems; reactions are grouped by the subsystem or pathway that their identifiers have in BiGG, VMH, KEGG or MetaCyc, so a group may be only a fragment of its pathway.

1. Acetate kinase, EC 2.7.2.15
   Acetate + ATP ⇌ Acetyl phosphate + ADP  (cytosol)
   Genes: WP_066219450.1

2. Phosphotransacetylase, EC 2.3.1.8
   Acetyl-CoA + Phosphate ⇌ Acetyl phosphate + CoA  (cytosol)
   Genes: WP_066219446.1

3. Acetyl-CoA synthetase, EC 6.2.1.1
   Acetate + ATP + CoA → Acetyl-CoA + AMP + Diphosphate  (cytosol)
   Genes: WP_066217593.1

4. Aldose reductase (acetol)
   Acetol + H+ + NADPH → (S)-Propane-1,2-diol + NADP+  (cytosol)

5. D-Lactaldehyde NAD+ oxidoreductase (glutathione-formylating)
   Reduced glutathione + D-Lactaldehyde + NAD+ ⇌ H+ + (R)-S-Lactoylglutathione + NADH  (cytosol)
   Genes: WP_066218904.1

6. D-lactate dehydrogenase, EC 1.1.1.28
   D-Lactate + NAD+ ⇌ H+ + NADH + Pyruvate  (cytosol)
   Genes: WP_066224077.1

7. Pyruvate formate lyase, EC 2.3.1.54
   CoA + Pyruvate → Acetyl-CoA + Formate  (cytosol)
   Genes: WP_066217855.1 or (WP_066217855.1 and WP_083191576.1)

8. Alcohol dehydrogenase  reverse rxn  acetaldehyde   ethanol, EC 1.1.1.71
   Acetaldehyde + H+ + NADH → Ethanol + NAD+  (cytosol)
   Genes: WP_083191757.1

9. Alcohol dehydrogenase (ethanol), EC 1.1.1.71
   Ethanol + NAD+ ⇌ Acetaldehyde + H+ + NADH  (cytosol)
   Genes: WP_066218904.1 or WP_083191757.1

Subsystem: Pyruvate metabolism